Organism: Trichoderma longibrachiatum ATCC 18648. Proteins placed by automatic annotation (unreviewed entries).

Member: 4-hydroxybenzoate polyprenyltransferase (EC 2.5.1.39). Genes: M440DRAFT_69090 (A0A2T4BP33)
  an all-trans-polyprenyl diphosphate + 4-hydroxybenzoate = a 4-hydroxy-3-(all-trans-polyprenyl)benzoate + diphosphate [RHEA:44504]

Pathway: terpenoid biosynthesis (secondary metabolite biosynthesis) in Trichoderma longibrachiatum ATCC 18648.
